Organism: Anopheles coluzzii. Proteins placed by automatic annotation (unreviewed entries).

Member: aldose 1-epimerase (EC 5.1.3.3). Genes: ACON004376 (A0A6E8VIY9)
  alpha-D-glucose = beta-D-glucose [RHEA:10264]
  alpha-D-galactose = beta-D-galactose [RHEA:28675]
Member: UDP-glucose--hexose-1-phosphate uridylyltransferase (EC 2.7.7.12). Genes: ACON004451 (A0A6E8VJQ2)
  alpha-D-galactose 1-phosphate + UDP-alpha-D-glucose = alpha-D-glucose 1-phosphate + UDP-alpha-D-galactose [RHEA:13989]
Member: UDP-glucose 4-epimerase (EC 5.1.3.2); UDP-N-acetylglucosamine 4-epimerase (EC 5.1.3.7). Genes: ACON008664 (A0A6E8VVW1), ACON012261 (A0A6E8W6Y7)
  UDP-alpha-D-glucose = UDP-alpha-D-galactose [RHEA:22168]
  UDP-N-acetyl-alpha-D-glucosamine = UDP-N-acetyl-alpha-D-galactosamine [RHEA:20517]
Member: aldose 1-epimerase (EC 5.1.3.3). Genes: ACON009039 (A0A6E8VWU6)
  alpha-D-galactose = beta-D-galactose [RHEA:28675]

Pathway: galactose metabolism (carbohydrate metabolism) in Anopheles coluzzii.
